A KEGG organism pathway
Organism: Spiribacter salinus (Prokaryotes > Bacteria > other Gammaproteobacteria > Spiribacter)
Derived from the reference map by orthology, which does not show that the pathway is active here.

Genes:
  rpsA (SPISAL_03385): 30S ribosomal protein S1 [K02945]
  SPISAL_04500: 30S ribosomal protein S2 [K02967]
  rpsC (SPISAL_07445): 30S ribosomal protein S3 [K02982]
  rpsD (SPISAL_07355): 30S ribosomal protein S4 [K02986]
  rpsE (SPISAL_07390): 30S ribosomal protein S5 [K02988]
  rpsF (SPISAL_02780): 30S ribosomal protein S6 [K02990]
  SPISAL_07495: 30S ribosomal protein S7 [K02992]
  rpsH (SPISAL_07405): 30S ribosomal protein S8 [K02994]
  SPISAL_01780: 30S ribosomal protein S9 [K02996]
  SPISAL_07480: 30S ribosomal protein S10 [K02946]
  SPISAL_07360: 30S ribosomal protein S11 [K02948]
  SPISAL_07500: 30S ribosomal protein S12 [K02950]
  SPISAL_07365: 30S ribosomal protein S13 [K02952]
  SPISAL_07410: 30S ribosomal protein S14 [K02954]
  rpsO (SPISAL_03195): 30S ribosomal protein S15 [K02956]
  SPISAL_06360: 30S ribosomal protein S16 [K02959]
  SPISAL_07430: 30S ribosomal protein S17 [K02961]
  rpsR (SPISAL_02790): 30S ribosomal protein S18 [K02963]
  SPISAL_07455: 30S ribosomal protein S19 [K02965]
  SPISAL_06720: 30S ribosomal protein S20 [K02968]
  rpsU (SPISAL_00545): 30S ribosomal protein S21 [K02970]
  SPISAL_07525: 50S ribosomal protein L1 [K02863]
  rplB (SPISAL_07460): 50S ribosomal protein L2 [K02886]
  SPISAL_07475: 50S ribosomal protein L3P [K02906]
  rplD (SPISAL_07470): 50S ribosomal protein L4 [K02926]
  rplE (SPISAL_07415): 50S ribosomal protein L5 [K02931]
  rplF (SPISAL_07400): 50S ribosomal protein L6 [K02933]
  rplL (SPISAL_07515): 50S ribosomal protein L7/L12 [K02935]
  SPISAL_02800: 50S ribosomal protein L9 [K02939]
  SPISAL_07520: 50S ribosomal protein L10 [K02864]
  SPISAL_07530: 50S ribosomal protein L11 [K02867]
  rplM (SPISAL_01775): 50S ribosomal protein L13 [K02871]
  SPISAL_07425: 50S ribosomal protein L14 [K02874]
  SPISAL_07380: 50S ribosomal protein L15 [K02876]
  rplP (SPISAL_07440): 50S ribosomal protein L16 [K02878]
  SPISAL_07345: 50S ribosomal protein L17 [K02879]
  SPISAL_07395: 50S ribosomal protein L18 [K02881]
  SPISAL_06345: 50S ribosomal protein L19 [K02884]
  SPISAL_03525: 50S ribosomal protein L20 [K02887]
  SPISAL_06740: 50S ribosomal protein L21 [K02888]
  rplV (SPISAL_07450): 50S ribosomal protein L22 [K02890]
  SPISAL_07465: 50S ribosomal protein L23 [K02892]
  rplX (SPISAL_07420): 50S ribosomal protein L24 [K02895]
  SPISAL_07045: 50S ribosomal protein L25/general stress protein Ctc [K02897]
  SPISAL_06735: 50S ribosomal protein L27 [K02899]
  SPISAL_00715: 50S ribosomal protein L28 [K02902]
  SPISAL_07435: 50S ribosomal protein L29 [K02904]
  rpmD (SPISAL_07385): 50S ribosomal protein L30 [K02907]
  SPISAL_01415: 50S ribosomal protein L31 [K02909]
  SPISAL_04085: 50S ribosomal protein L32 [K02911]
  SPISAL_00720: 50S ribosomal protein L33 [K02913]
  rpmH (SPISAL_08455): 50S ribosomal protein L34 [K02914]
  SPISAL_03520: 50S ribosomal protein L35 [K02916]
  SPISAL_07370: 50S ribosomal protein L36 [K02919]
  SPISAL_r08554: 16S ribosomal RNA [K01977]
  SPISAL_r08556: 23S ribosomal RNA [K01980]
  SPISAL_r08552: 5S ribosomal RNA [K01985]

Name of this pathway: Ribosome - Spiribacter salinus
KEGG pathway ssal03010
Class: Genetic Information Processing > Translation
